# Nudt4
Organism: Mus musculus (translated from human by orthology)
Evidence: text mining, prediction, high-throughput screens or automatic expansion of pathway diagrams; not curated as such by hand
Identifier: Q8R2U6
Protein name: Diphosphoinositol polyphosphate phosphohydrolase 2

Text-mined or predicted regulation:
- Transcription factors without a cited paper, each regulates transcription of Nudt4: Cebpa, Ctcf, E2f4, Egr1, Ets1, Fos, Foxa1, Foxp1, Gata2, Gata3, Tfap2c [PAZAR, DoRothEA confidence D]; E2f1 [RegNetwork, TRED, DoRothEA confidence D]